ternatin C5 biosynthesis

Organism: Vitis vinifera
Source: GrapeCyc enzyme list, placed on PMN pathways by enzyme name (computationally predicted pathway/genome database)

Identifier: PWY-5295
Pathway class: Anthocyanin Biosynthesis
Linked pathways: delphinidin-3-O-β-D-glucoside -> anthocyanin biosynthesis (delphinidin 3-O-glucoside)
Expected taxonomic range: Magnoliopsida
Expected taxonomic range: Magnoliopsida
References: PMID 8991946, 12482461, 9834153, 14568080, 8588867, 16887235, 12481098, 12857844

Summary (from the reference record of this pathway):
General background: Ternatins are a group of 15 polyacetylated delphinidin glucosides that confer blue color to the petals of butterfly pea (Clitoria ternatea). The general structure of ternatins consists of malonylated delphinidin 3,3',5'-triglucosides having 3',5'-side chains with alternating D-glucose and p-coumaric acid units of varying lengths [PMID 8991946] [PMID 12482461]. Ternatins are categorized into three major groups, the A, B and D series that are characterized by either two D-glucose attached to the 3' and 5' position of the B-ring (A-series), a D-glucose and an acylated (p-coumaric acid) glucose chain (B-series) or two acylated glucose units (D-series) affixed to this position [PMID 9834153]. The variation of flower color depends on the chemical composition of the involved anthocyanins. Blue flower color changes to red-purple flowers in the Labiatae (compare shisonin biosynthesis, salvianin biosynthesis) when the backbone structure (peonidin to pelargonidin) and the length of acylated glucoside chains change. Similar to this blue flower color of butterfly-pea changes to other hues, such as mauve and white because of the lack of ternatins that contain acylated glucose units and an overall decreased content of anthocyanins [PMID 14568080]. There is some confusion in the literature with regard to the general compound name since ternatin is also commonly used to refer to a flavone (ternatin) that has been isolated from Egletes viscosa of the sunflower family [PMID 8588867] in contrast to the same named anthocyanidin compound (this pathway) isolated from species of the bean family. Ternatins are usually very stable in aqueous solutions. Because of this stability the flower pigment is traditionally utilized in Southeast Asia as food colorant [PMID 9834153] [PMID 8991946]. About the pathway: The simplest ternatin is ternatin C5 (this pathway) that is the starting point for the formation of the most complex ternatin, i.e. ternatin A1 and its intermediates. Ternatin A1 is formed through a series of acylation (four steps) and glucosylation (four steps) starting with the acylation with p-coumaric acid of ternatin C5 [PMID 9834153]. However, the actual sequence and corresponding enzymes of this pathway remain to be characterized. It has been proposed that the biosynthesis of ternatin C5 may occur by acylation with malonic acid of preternatin C5. Preternatins are triglucosylated delphinidins bearing no alphatic or aromatic acyl groups [PMID 9834153]. However, it could be shown that the malonation of delphinidin 3-O-glucoside catalyzed by the anthocyanidin 3-O-glucoside-6''-O-malonyltransferase (3MAT) precedes the 3' and 5'-O-glucosylation of the B-ring [PMID 16887235]. Other 3MAT's isolated from species of the Compositae [PMID 12481098] have been shown to have high affinities for delphinidin 3-O-glucoside although their malonylated products are not found in this species. The characteristic glucosylation pattern of ternatins, the 3,3',5'-triglucosylated delphinidin is formed by the catalytic activity of 3' and 5'-position specific glucosyltransferases thought to be involved in the early biosynthetic pathway of ternatins following the 6''-O-malonysation of the delphinidin 3-O-glucoside. A 3'-O-specific glucosyltransferase has also been isolated from Gentiana [PMID 12857844] involved in the formation of gentiodelphin that differs from ternatin e.g. by attached caffeic acid units instead of p-coumaric acid units.

Reactions in order:
1. delphinidin-3-O-β-D-glucoside + malonyl-CoA => delphinidin 3-O-(6''-O-malonyl)-β-glucoside + coenzyme A (EC 2.3.1.171; RXN-8206)
   enzyme: delphinidin 3-O-glucoside 6\"-O-malonyltransferase, encoded by Vitvi12g02443, Vitvi12g02444, Vitvi12g02449, Vitvi12g02450, Vitvi12g02451, Vitvi12g02452, Vitvi12g04196, Vitvi12g04199
2. UDP-α-D-glucose + delphinidin 3-O-(6''-O-malonyl)-β-glucoside => delphinidin-3-O-(6''-O-malonyl)-β-glucoside-3'-O-β-glucoside + UDP + H+ (EC 2.4.1.249; RXN-8208)
   no enzyme is linked to this step in the database
3. UDP-α-D-glucose + delphinidin-3-O-(6''-O-malonyl)-β-glucoside-3'-O-β-glucoside => ternatin C5 + UDP + H+ (EC 2.4.1.249; RXN-8209)
   no enzyme is linked to this step in the database

Genes (8): Vitvi12g02443, Vitvi12g02444, Vitvi12g02449, Vitvi12g02450, Vitvi12g02451, Vitvi12g02452, Vitvi12g04196, Vitvi12g04199
